MapMan bin: Enzyme classification > EC_6 ligases > EC_6.2 ligase forming carbon-sulfur bond
Species: Glycine max
Database: MapMan bin assignment (PLAZA 5.0)
Identifier: 50.6.2
Parent bin: Enzyme classification > EC_6 ligases

Genes assigned to this bin (10):
LOC100811306, LOC100807875, LOC100790068, LOC100806645, LOC100818394, LOC100814965, LOC100795926, LOC100816578, LOC100779735, LOC100790536
